Pathway: Steroid degradation - Streptomyces sirii
KEGG pathway ssir00984
Organism: Streptomyces sirii (Prokaryotes > Bacteria > Actinomycetota > Streptomyces)
The steps and any description are KEGG's general ones. This genome's genes are matched to them by orthology.
Only part of this genome's gene assignments is listed here.
Class: Metabolism > Xenobiotics biodegradation and metabolism

## Reactions
* Cholesterol => Cholest-4-en-3-one. Cholesterol + Oxygen <=> Cholest-4-en-3-one + Hydrogen peroxide (R01459, EC 1.1.3.6). Catalysed by cholesterol oxidase: WAB15_25165.
* Delta4-Dafachronic acid => (25S)-3-Oxocholest-4-en-26-oyl-CoA. ATP + Delta4-Dafachronic acid + CoA <=> AMP + Diphosphate + (25S)-3-Oxocholest-4-en-26-oyl-CoA (R10770, EC 6.2.1.42). Catalysed by 3-oxocholest-4-en-26-oate---CoA ligase: WAB15_06850.
* (25R)-3-Oxocholest-4-en-26-oate => (25R)-3-Oxocholest-4-en-26-oyl-CoA. (25R)-3-Oxocholest-4-en-26-oate + ATP + CoA <=> (25R)-3-Oxocholest-4-en-26-oyl-CoA + AMP + Diphosphate (R13461, EC 6.2.1.42). Catalysed by 3-oxocholest-4-en-26-oate---CoA ligase: WAB15_06850.
